Tricarboxylic acid cycle in Bradyrhizobium australiense

Class: Carbohydrate metabolism. Proteins placed by automatic annotation (unreviewed entries).

Sub-pathway: isocitrate from oxaloacetate
Step 1 of 2: citrate synthase (unknown stereospecificity) (EC 2.3.3.16); citrate (Si)-synthase (EC 2.3.3.1). Genes: gltA (HCN58_27485, A0A7Y4GX29), HCN58_09365 (A0A7Y4LUY9)
  oxaloacetate + acetyl-CoA + H2O = citrate + CoA + H(+) [RHEA:16845]
Step 2 of 2: aconitate hydratase (EC 4.2.1.3); 2-methylisocitrate dehydratase (EC 4.2.1.99). Genes: acnA (HCN58_31450, A0A7Y4LZP7)
  citrate = D-threo-isocitrate [RHEA:10336]
  (2S,3R)-3-hydroxybutane-1,2,3-tricarboxylate = 2-methyl-cis-aconitate + H2O [RHEA:17941]

Sub-pathway: succinate from succinyl-CoA (ligase route)
Step 1 of 1: succinate--CoA ligase (ADP-forming) (EC 6.2.1.5); succinate--CoA ligase (GDP-forming) (EC 6.2.1.4). Genes: sucD (HCN58_31515, A0A7Y4LYY9)
  succinate + ATP + CoA = succinyl-CoA + ADP + phosphate [RHEA:17661]
  GTP + succinate + CoA = succinyl-CoA + GDP + phosphate [RHEA:22120]
Step 1 of 1: succinate--CoA ligase (ADP-forming) (EC 6.2.1.5); succinate--CoA ligase (GDP-forming) (EC 6.2.1.4); malate--CoA ligase (EC 6.2.1.9). Genes: sucC (HCN58_31505, A0A7Y4GY66)
  succinate + ATP + CoA = succinyl-CoA + ADP + phosphate [RHEA:17661]
  GTP + succinate + CoA = succinyl-CoA + GDP + phosphate [RHEA:22120]
  (S)-malate + ATP + CoA = (S)-malyl-CoA + ADP + phosphate [RHEA:26193]

Sub-pathway: fumarate from succinate (eukaryal route)
Step 1 of 1: succinate dehydrogenase (EC 1.3.5.1). Genes: HCN58_31205 (A0A7Y4GY01), HCN58_31210 (A0A7Y4GZ84)
  a quinone + succinate = fumarate + a quinol [RHEA:40523]

Sub-pathway: (S)-malate from fumarate
Step 1 of 1: fumarate hydratase (EC 4.2.1.2). Genes: fumC (HCN58_20630, A0A7Y4GUP1)
  (S)-malate = fumarate + H2O [RHEA:12460]

Not placed at a step:
Other members. Genes: HCN58_17565 (A0A7Y4GSW1), HCN58_09370 (A0A7Y4LV90), sdhD (HCN58_31215, A0A7Y4LYX2)
